Pathway: Ascorbate and aldarate metabolism - Mycoplasmopsis gallinacea
KEGG pathway mgb00053
Organism: Mycoplasmopsis gallinacea (Prokaryotes > Bacteria > Mycoplasmatota > Mycoplasmopsis)
Genes are placed on KEGG's reference pathway by orthology. The organism may not use every step.
Only part of this genome's gene assignments is listed here.
Class: Metabolism > Carbohydrate metabolism

[Reactions]
* 3-Dehydro-L-gulonate 6-phosphate => L-Xylulose 5-phosphate. 3-Dehydro-L-gulonate 6-phosphate + H+ <=> L-Xylulose 5-phosphate + CO2 (R07125, EC 4.1.1.85). Catalysed by 3-dehydro-L-gulonate-6-phosphate decarboxylase: ulaD (VO56_00545).
* L-Ribulose 5-phosphate <=> D-Xylulose 5-phosphate (R05850, EC 5.1.3.4). Catalysed by L-ribulose-5-phosphate 4-epimerase: araD (VO56_00535).
* D-Glucuronolactone <=> D-Glucarate. D-Glucuronolactone + NAD+ + 2 H2O <=> D-Glucarate + NADH + H+ (R02957, EC 1.2.1.3). Catalysed by aldehyde dehydrogenase (NAD+): VO56_00895.
* 2,5-Dioxopentanoate <=> 2-Oxoglutarate. 2,5-Dioxopentanoate + NADP+ + H2O <=> 2-Oxoglutarate + NADPH + H+ (R00264, EC 1.2.1.3). Catalysed by aldehyde dehydrogenase (NAD+): VO56_00895.
